Pathway: Protein export - Cellulomonas chengniuliangii
KEGG pathway cche03060
Organism: Cellulomonas chengniuliangii (Prokaryotes > Bacteria > Actinomycetota > Cellulomonas)
Projected from a reference pathway through KEGG orthologs, so not all of it need apply to this organism.
Class: Genetic Information Processing > Folding, sorting and degradation

[Genes]
  secY (NP064_13585): preprotein translocase subunit SecY [K03076]
  secE (NP064_13750): preprotein translocase subunit SecE [K03073]
  secG (NP064_07160): preprotein translocase subunit SecG [K03075]
  secD (NP064_07760): protein translocase subunit SecD [K03072]
  secF (NP064_07765): protein translocase subunit SecF [K03074]
  yajC (NP064_07755): preprotein translocase subunit YajC [K03210]
  yidC (NP064_16595): membrane protein insertase YidC [K03217]
  secA (NP064_11745): preprotein translocase subunit SecA [K03070; EC 7.4.2.8]
  ffh (NP064_10410): signal recognition particle protein [K03106; EC 3.6.5.4]
  ffs (NP064_14925): signal recognition particle sRNA small type [K01983]
  ftsY (NP064_10430): signal recognition particle-docking protein FtsY [K03110]
  tatA (NP064_08150): Sec-independent protein translocase subunit TatA [K03116]
  NP064_04500: twin-arginine translocase TatA/TatE family subunit [K03117]
  tatC (NP064_08155): twin-arginine translocase subunit TatC [K03118]
  lepB (NP064_10375): signal peptidase I [K03100; EC 3.4.21.89]
  NP064_09735: signal peptidase II [K03101; EC 3.4.23.36]
  NP064_02000: signal peptidase I [K13280; EC 3.4.21.89]
